Siroheme biosynthesis in Vreelandella glaciei

Class: Porphyrin-containing compound metabolism. Proteins placed by automatic annotation (unreviewed entries).

Other members. Genes: cobA (HZS80_07825, A0A7Z0LSE2), cobA (HZS80_20310, A0A7Z0LWQ9)
